UMP biosynthesis via de novo pathway in Dryoscopus gambensis

Class: Pyrimidine metabolism. Proteins placed by automatic annotation (unreviewed entries).

Sub-pathway: orotate from (S)-dihydroorotate (quinone route)
Step 1 of 1: dihydroorotate dehydrogenase (quinone) (EC 1.3.5.2). Genes: Dhodh (DRYGAM_R09935, A0A851EFT6)
  (S)-dihydroorotate + a quinone = orotate + a quinol [RHEA:30187]

Sub-pathway: UMP from orotate
Step 2 of 2: orotidine-5'-phosphate decarboxylase (EC 4.1.1.23); orotate phosphoribosyltransferase (EC 2.4.2.10). Genes: Umps (DRYGAM_R08662, A0A851DSI8)
  orotidine 5'-phosphate + H(+) = UMP + CO2 [RHEA:11596]
  orotidine 5'-phosphate + diphosphate = orotate + 5-phospho-alpha-D-ribose 1-diphosphate [RHEA:10380]
